# Carbohydrate metabolism > nucleotide sugar biosynthesis > GDP-D-mannose biosynthesis > GDP-D-mannose pyrophosphorylase activator (KONJAC)

Organism: Eucalyptus grandis
Source: MapMan bin assignment (PLAZA 5.0)

Genes assigned to this bin (2):
- LOC104419311 (mannose-1-phosphate guanyltransferase alpha)
- LOC104426301 (mannose-1-phosphate guanyltransferase alpha)

Identifier: 3.13.1.2
Parent bin: Carbohydrate metabolism > nucleotide sugar biosynthesis > GDP-D-mannose biosynthesis
